70348.3 (emmamglass/ProbioticsAndWomensHealth): Lipopolysaccharide biosynthesis
Organism: Acinetobacter dispersus
12 reactions and 19 genes.
The model file names no subsystems; reactions are grouped by the subsystem or pathway that their identifiers have in BiGG, VMH, KEGG or MetaCyc, so a group may be only a fragment of its pathway.
Gene identifiers with a prefix, such as ads:FPL17_04660, appear to be sequence matches in KEGG and can belong to other species.

- D-Arabinose5-phosphate + H2O + Phosphoenolpyruvate -> 3-Deoxy-D-manno-octulosonate8-phosphate + Phosphate in the cytosol. 2-Dehydro-3-deoxy-D-octonate-8-phosphate (EC 2.5.1.55, 4.1.2.16), encoded by ads:FPL17_04660.
- H2O + 3-Deoxy-D-manno-octulosonate8-phosphate -> Phosphate + KDO in the cytosol. 3-Deoxy-Manno-Octulosonate-8-Phosphatase (EC 3.1.3.45), encoded by ads:FPL17_01500.
- KDO + CTP -> CMP-KDO + PPi + H+ in the cytosol. CTP:3-deoxy-D-manno-octulosonate cytidylyltransferase (EC 2.7.7.38), encoded by ads:FPL17_04200 or lyj:FKV23_08795.
- KDO-lipid IV(A) + CMP-KDO <-> kdo2-lipid iva + CMP + H+ in the cytosol. Cmp-3-Deoxy-D-Manno-Oct-2-Ulosonate:(Kdo)-Lipid Iva 3-Deoxy-D-Manno-Oct-2-Ulosonate Transferase (EC 2.4.99.13), encoded by ads:FPL17_15225.
- kdo2-lipid iva + Dodecanoyl-ACP <-> Lauroyl-KDO2-lipid IV(A) + ACP in the cytosol. LAUROYLACYLTRAN-RXN (EC 2.3.1.-, 2.3.1.241), encoded by ads:FPL17_11995 or ads:FPL17_08400 or ads:FPL17_05155 or ads:FPL17_17655.
- UDP-N-acetylglucosamine + HMA + H+ <-> UDP-3-O-(beta-hydroxymyristoyl)-N-acetylglucosamine + ACP in the cytosol. (R)-3-Hydroxytetradecanoly-[Acyl-Carrier-Protein]:Udp-N-Acetyl-Glucosamine 3-O-(3-Hydroxytetradecanoyl)Transferase (EC 2.3.1.129), encoded by ads:FPL17_06035 or aoi:AORI_0213.
- H2O + UDP-3-O-(beta-hydroxymyristoyl)-N-acetylglucosamine <-> Acetate + UDP-3-O-(beta-hydroxymyristoyl)-D-glucosamine in the cytosol. LpxC deacetylase (EC 3.5.1.108), encoded by ads:FPL17_15135.
- UDP-2,3-bis(3-hydroxytetradecanoyl)glucosamine + ACP <-> UDP-3-O-(beta-hydroxymyristoyl)-D-glucosamine + HMA in the cytosol. (3R)-3-Hydroxymyristoyl-[Acyl-Carrier Protein]:Udp-3-O-[(3R)-3-Hydroxymyristoyl]-Alpha-D-Glucosamine N-Acetyltransferase (EC 2.3.1.191), encoded by lgt:E4T54_06310 or ads:FPL17_06045.
- CMP-KDO + Lipid IV(A) <-> KDO-lipid IV(A) + CMP + H+ in the cytosol. Cmp-3-Deoxy-D-Manno-Oct-2-Ulosonate:Lipid Iva 3-Deoxy-D-Manno-Oct-2-Ulosonate Transferase (EC 2.4.99.12), encoded by ads:FPL17_15225.
- H2O + UDP-2,3-bis(3-hydroxytetradecanoyl)glucosamine -> 2 H+ + UMP + Lipid X in the cytosol. Udp-2,3-Diacylglucosamine Pyrophosphatase (EC 3.6.1.54), encoded by ads:FPL17_07645.
- Lipid X + UDP-2,3-bis(3-hydroxytetradecanoyl)glucosamine <-> Lipid A disaccharide + UDP in the cytosol. Udp-2,3-Bis(3-Hydroxytetradecanoyl)Glucosamine:2,3-Bis-(3-Hydroxytetradecanoyl)-Alpha-D-Glucosaminyl-1-Phosphate 2,3-Bis(3-Hydroxytetradecanoyl)-Glucosaminyltransferase (EC 2.4.1.182), encoded by ads:FPL17_05710 or bacc:BRDCF_p905.
- ATP + Lipid A disaccharide <-> Lipid IV(A) + ADP + H+ in the cytosol. Lipid-A 4'-Kinase (EC 2.7.1.130), encoded by paeu:BN889_03330 or ads:FPL17_04195.

Genes: ads:FPL17_11995, ads:FPL17_08400, ads:FPL17_05155, ads:FPL17_17655, ads:FPL17_06035, aoi:AORI_0213, lgt:E4T54_06310, ads:FPL17_06045, ads:FPL17_05710, bacc:BRDCF_p905, ads:FPL17_04660, ads:FPL17_04200, lyj:FKV23_08795, ads:FPL17_07645, paeu:BN889_03330, ads:FPL17_04195, ads:FPL17_01500, ads:FPL17_15225, ads:FPL17_15135